RNA processing > pre-mRNA splicing > intron-lariat-RNA degrading
Trochodendron aralioides, MapMan bin assignment (PLAZA 5.0)

Identifier: 16.2.8
Parent bin: RNA processing > pre-mRNA splicing
Child terms with annotated genes: RNA processing > pre-mRNA splicing > intron-lariat-RNA degrading > intron-lariat-RNA degrading enzyme (DBR1) (1)

RNA processing > pre-mRNA splicing > intron-lariat-RNA degrading > intron-lariat-RNA degrading enzyme (DBR1) (1):
TAR625G0772
